Organism: Streptoalloteichus hindustanus. Proteins placed by automatic annotation (unreviewed entries).

Member: enoyl-[acyl-carrier-protein] reductase (NADH) (EC 1.3.1.9). Genes: SAMN05444320_1122 (A0A1M5LNC2)
  a 2,3-saturated acyl-[ACP] + NAD(+) = a (2E)-enoyl-[ACP] + NADH + H(+) [RHEA:10240]

Pathway: mycolic acid biosynthesis (lipid metabolism) in Streptoalloteichus hindustanus.
